Organism: Microsporum canis CBS 113480. Proteins placed by automatic annotation (unreviewed entries).

Member: succinate-semialdehyde dehydrogenase (NAD(+)) (EC 1.2.1.24); succinate-semialdehyde dehydrogenase [NAD(P)(+)] (EC 1.2.1.16); succinate-semialdehyde dehydrogenase (NADP(+)) (EC 1.2.1.79). Genes: MCYG_05723 (C5FSQ1)
  succinate semialdehyde + NAD(+) + H2O = succinate + NADH + 2 H(+) [RHEA:13217]
  succinate semialdehyde + NADP(+) + H2O = succinate + NADPH + 2 H(+) [RHEA:13213]

Pathway: 4-aminobutanoate degradation (amino-acid degradation) in Microsporum canis CBS 113480.
